Organism: Hyphomicrobium sulfonivorans. Proteins placed by automatic annotation (unreviewed entries).

Member: phosphoenolpyruvate carboxykinase (GTP) (EC 4.1.1.32). Genes: pckG (APY04_3318, A0A109B8T0)
  oxaloacetate + GTP = phosphoenolpyruvate + GDP + CO2 [RHEA:10388]
Member: glucose-6-phosphate isomerase (EC 5.3.1.9). Genes: pgi (APY04_1514, A0A109BIH7)
  alpha-D-glucose 6-phosphate = beta-D-fructose 6-phosphate [RHEA:11816]
Member: triose-phosphate isomerase (EC 5.3.1.1). Genes: tpiA (APY04_1735, A0A125NV84)
  D-glyceraldehyde 3-phosphate = dihydroxyacetone phosphate [RHEA:18585]

Pathway: gluconeogenesis (carbohydrate biosynthesis) in Hyphomicrobium sulfonivorans.
